A KEGG organism pathway
Organism: Rhodococcus ruber (Prokaryotes > Bacteria > Actinomycetota > Rhodococcus)
The steps and any description are KEGG's general ones. This genome's genes are matched to them by orthology.

## Reaction sequence 1
1. L-Methionine => S-Adenosyl-L-methionine. Orthophosphate + Diphosphate + S-Adenosyl-L-methionine <=> ATP + L-Methionine + H2O (R00177, EC 2.5.1.6). Catalysed by S-adenosylmethionine synthetase: CS378_02870.
2. S-Adenosyl-L-methionine => S-Adenosyl-L-homocysteine. S-Adenosyl-L-methionine + DNA cytosine <=> S-Adenosyl-L-homocysteine + 5-Methylcytosine in DNA (R04858, EC 2.1.1.37). Catalysed by DNA (cytosine-5)-methyltransferase 1: CS378_17915, CS378_24410.
3. S-Adenosyl-L-homocysteine => L-Homocysteine. S-Adenosyl-L-homocysteine + H2O <=> Adenosine + L-Homocysteine (R00192, EC 3.13.2.1). Catalysed by adenosylhomocysteinase: CS378_06745.
4. L-Serine + L-Homocysteine => L-Cystathionine. L-Serine + L-Homocysteine <=> L-Cystathionine + H2O (R01290, EC 4.2.1.22). Catalysed by cystathionine beta-synthase: CS378_22690.

## Reaction sequence 2 (genes listed for only part of it)
1. Tetrahydrofolate <=> 5,10-Methylenetetrahydrofolate. 5,10-Methylenetetrahydrofolate + Glycine + H2O <=> Tetrahydrofolate + L-Serine (R00945, EC 2.1.2.1). Catalysed by glycine hydroxymethyltransferase: CS378_22755.
2. 5,10-Methylenetetrahydrofolate <=> 5,10-Methenyltetrahydrofolate. 5,10-Methylenetetrahydrofolate + NADP+ <=> 5,10-Methenyltetrahydrofolate + NADPH (R01220, EC 1.5.1.5). Catalysed by methylenetetrahydrofolate dehydrogenase (NADP+) / methenyltetrahydrofolate cyclohydrolase: CS378_07255.
3. 5,10-Methenyltetrahydrofolate <=> 10-Formyltetrahydrofolate. 5,10-Methenyltetrahydrofolate + H2O <=> 10-Formyltetrahydrofolate + H+ (R01655, EC 3.5.4.9). Catalysed by methylenetetrahydrofolate dehydrogenase (NADP+) / methenyltetrahydrofolate cyclohydrolase: CS378_07255.
4. 10-Formyltetrahydrofolate <=> Tetrahydrofolate. Reaction R00943. No gene is listed for this step.

## Further reactions
L-Cystathionine => L-Cysteine. L-Cystathionine + H2O <=> L-Cysteine + Ammonia + 2-Oxobutanoate (R01001, EC 4.4.1.1). Catalysed by cystathionine gamma-lyase: CS378_05850.
5-Methyltetrahydrofolate <=> Tetrahydrofolate. 5-Methyltetrahydrofolate + L-Homocysteine <=> Tetrahydrofolate + L-Methionine (R00946, EC 2.1.1.13). Catalysed by 5-methyltetrahydrofolate--homocysteine methyltransferase: metH (CS378_03425).
Tetrahydrofolate <=> 5,10-Methylenetetrahydrofolate. [Protein]-S8-aminomethyldihydrolipoyllysine + Tetrahydrofolate <=> Dihydrolipoylprotein + 5,10-Methylenetetrahydrofolate + Ammonia (R04125, EC 2.1.2.10). Catalysed by glycine cleavage system T protein (aminomethyltransferase): gcvT (CS378_05270).
5,10-Methylenetetrahydrofolate <=> Dihydrofolate. dUMP + 5,10-Methylenetetrahydrofolate <=> Dihydrofolate + dTMP (R02101, EC 2.1.1.45). Catalysed by thymidylate synthase: CS378_21835.
Dihydrofolate <=> Tetrahydrofolate. Tetrahydrofolate + NAD+ <=> Dihydrofolate + NADH + H+ (R00936, EC 1.5.1.3). Catalysed by dihydrofolate reductase: CS378_21840.
Dihydrofolate <=> Tetrahydrofolate. Tetrahydrofolate + NADP+ <=> Dihydrofolate + NADPH + H+ (R00939, EC 1.5.1.3). Catalysed by dihydrofolate reductase: CS378_21840.
5,10-Methylenetetrahydrofolate <=> Tetrahydrofolate. 5,10-Methylenetetrahydrofolate + dUMP + NADPH + H+ <=> Tetrahydrofolate + dTMP + NADP+ (R06613, EC 2.1.1.148). Catalysed by thymidylate synthase (FAD): thyX (CS378_01565).
5,10-Methylenetetrahydrofolate => 5-Methyltetrahydrofolate. 5-Methyltetrahydrofolate + NAD+ <=> 5,10-Methylenetetrahydrofolate + NADH + H+ (R07168, EC 1.5.1.54). Catalysed by methylenetetrahydrofolate reductase (NADH): metF (CS378_05075).
5,10-Methenyltetrahydrofolate => Folinic acid. Folinic acid <=> 5,10-Methenyltetrahydrofolate + H2O (R02300, EC 2.1.2.10). Catalysed by glycine cleavage system T protein (aminomethyltransferase): gcvT.
Folinic acid => 5,10-Methenyltetrahydrofolate. ATP + Folinic acid + H+ <=> ADP + Orthophosphate + 5,10-Methenyltetrahydrofolate (R02301, EC 6.3.3.2). Catalysed by 5-formyltetrahydrofolate cyclo-ligase: CS378_22100.
5,10-Methenyltetrahydrofolate => Tetrahydrofolate. 5'-Phosphoribosylglycinamide + 5,10-Methenyltetrahydrofolate + H2O <=> 5'-Phosphoribosyl-N-formylglycinamide + Tetrahydrofolate (R04326, EC 2.1.2.2). Catalysed by phosphoribosylglycinamide formyltransferase 1: CS378_21930.
10-Formyltetrahydrofolate => Tetrahydrofolate. 10-Formyltetrahydrofolate + H2O <=> Formate + Tetrahydrofolate (R00944, EC 3.5.1.10). Catalysed by formyltetrahydrofolate deformylase: purU (CS378_09010).
10-Formyltetrahydrofolate <=> Tetrahydrofolate. 10-Formyltetrahydrofolate + 5'-Phosphoribosylglycinamide <=> Tetrahydrofolate + 5'-Phosphoribosyl-N-formylglycinamide (R04325, EC 2.1.2.2). Catalysed by phosphoribosylglycinamide formyltransferase 1: CS378_21930.
10-Formyltetrahydrofolate <=> Tetrahydrofolate. 10-Formyltetrahydrofolate + 1-(5'-Phosphoribosyl)-5-amino-4-imidazolecarboxamide <=> Tetrahydrofolate + 1-(5'-Phosphoribosyl)-5-formamido-4-imidazolecarboxamide (R04560, EC 2.1.2.3). Catalysed by phosphoribosylaminoimidazolecarboxamide formyltransferase / IMP cyclohydrolase: purH (CS378_21935).
Folate => Tetrahydrofolate. Tetrahydrofolate + 2 NAD+ <=> Folate + 2 NADH + 2 H+ (R00937, EC 1.5.1.3). Catalysed by dihydrofolate reductase: CS378_21840.
Folate => Tetrahydrofolate. Tetrahydrofolate + 2 NADP+ <=> Folate + 2 NADPH + 2 H+ (R00940, EC 1.5.1.3). Catalysed by dihydrofolate reductase: CS378_21840.
Folate <=> Dihydrofolate. Dihydrofolate + NAD+ <=> Folate + NADH + H+ (R02235, EC 1.5.1.3). Catalysed by dihydrofolate reductase: CS378_21840.
Folate <=> Dihydrofolate. Dihydrofolate + NADP+ <=> Folate + NADPH + H+ (R02236, EC 1.5.1.3). Catalysed by dihydrofolate reductase: CS378_21840.

## Other genes on the map
gcvP (CS378_03790): glycine dehydrogenase (aminomethyl-transferring) [K00281; EC 1.4.4.2]
lpdA (CS378_09335): dihydrolipoyl dehydrogenase [K00382; EC 1.8.1.4]
lpdA (CS378_11970): dihydrolipoyl dehydrogenase [K00382; EC 1.8.1.4]
gcvH (CS378_03815): glycine cleavage system protein H [K02437]

This pathway is One carbon pool by folate - Rhodococcus ruber.
KEGG pathway rrz00670
Class: Metabolism > Metabolism of cofactors and vitamins

## Modules complete in this genome
Tetrahydrofolate biosynthesis, GTP => THF (M00126)
Methionine degradation (M00035)
Cysteine biosynthesis, homocysteine + serine => cysteine (M00338)
Glycine cleavage system (M00621)
